Cysteine and methionine metabolism - Flammeovirgaceae bacterium
KEGG pathway fbt00270
Organism: Flammeovirgaceae bacterium (Prokaryotes > Bacteria > Bacteroidota > unclassified Flammeovirgaceae)
Projected from a reference pathway through KEGG orthologs, so not all of it need apply to this organism.
Class: Metabolism > Amino acid metabolism

Cysteine biosynthesis, serine => cysteine (module M00021, complete in this genome):
Step 1: L-Serine <=> O-Acetyl-L-serine. L-Serine + Acetyl-CoA <=> O-Acetyl-L-serine + CoA (R00586, EC 2.3.1.30). Catalysed by serine O-acetyltransferase: D770_15575.
Step 2: O-Acetyl-L-serine + Hydrogen sulfide => L-Cysteine. O-Acetyl-L-serine + Hydrogen sulfide <=> L-Cysteine + Acetate (R00897, EC 2.5.1.47). Catalysed by cysteine synthase: D770_15570.

Methionine biosynthesis, aspartate => homoserine => methionine (module M00017, partly present):
Step 1: L-Aspartate => 4-Phospho-L-aspartate. ATP + L-Aspartate <=> ADP + 4-Phospho-L-aspartate (R00480, EC 2.7.2.4). Catalysed by aspartate kinase: D770_07955, D770_17705; bifunctional aspartokinase / homoserine dehydrogenase 1: thrA (D770_26405).
Step 2: 4-Phospho-L-aspartate => L-Aspartate 4-semialdehyde. L-Aspartate 4-semialdehyde + Orthophosphate + NADP+ <=> 4-Phospho-L-aspartate + NADPH + H+ (R02291, EC 1.2.1.11). Catalysed by aspartate-semialdehyde dehydrogenase: D770_15560.
Step 3: L-Aspartate 4-semialdehyde <=> L-Homoserine. L-Homoserine + NAD+ <=> L-Aspartate 4-semialdehyde + NADH + H+ (R01773, EC 1.1.1.3). Catalysed by homoserine dehydrogenase: D770_16125; bifunctional aspartokinase / homoserine dehydrogenase 1: thrA. Alternatively: L-Homoserine + NADP+ <=> L-Aspartate 4-semialdehyde + NADPH + H+ (R01775, EC 1.1.1.3). Catalysed by homoserine dehydrogenase: D770_16125; bifunctional aspartokinase / homoserine dehydrogenase 1: thrA.
Step 4: L-Homoserine <=> O-Succinyl-L-homoserine. Succinyl-CoA + L-Homoserine <=> CoA + O-Succinyl-L-homoserine (R01777, EC 2.3.1.46). Catalysed by homoserine O-acetyltransferase/O-succinyltransferase: D770_16120.
Step 5: O-Succinyl-L-homoserine => L-Cystathionine. Reaction R03260. No gene is listed for this step.
Step 6: From the product of step 3: L-Homoserine => O-Phospho-L-homoserine. ATP + L-Homoserine <=> ADP + O-Phospho-L-homoserine (R01771, EC 2.7.1.39). Catalysed by homoserine kinase: D770_26400.
Step 7: O-Phospho-L-homoserine => L-Cystathionine. Reaction R13363. No gene is listed for this step.
Step 8: L-Cystathionine => L-Homocysteine. L-Cystathionine + H2O <=> L-Homocysteine + Ammonia + Pyruvate (R01286, EC 4.4.1.13). Catalysed by cysteine-S-conjugate beta-lyase: D770_12105.
Step 9: L-Homocysteine => L-Methionine. 5-Methyltetrahydrofolate + L-Homocysteine <=> Tetrahydrofolate + L-Methionine (R00946, EC 2.1.1.13). Catalysed by 5-methyltetrahydrofolate--homocysteine methyltransferase: D770_26505.

Methionine degradation (module M00035, partly present):
Step 1: L-Methionine => S-Adenosyl-L-methionine. Orthophosphate + Diphosphate + S-Adenosyl-L-methionine <=> ATP + L-Methionine + H2O (R00177, EC 2.5.1.6). Catalysed by S-adenosylmethionine synthetase: D770_17390.
Step 2: S-Adenosyl-L-methionine => S-Adenosyl-L-homocysteine. Reaction R04858. No gene is listed for this step.
Step 3: S-Adenosyl-L-homocysteine => L-Homocysteine. S-Adenosyl-L-homocysteine + H2O <=> Adenosine + L-Homocysteine (R00192, EC 3.13.2.1). Catalysed by adenosylhomocysteinase: D770_10915.
Step 4: L-Serine + L-Homocysteine => L-Cystathionine. L-Serine + L-Homocysteine <=> L-Cystathionine + H2O (R01290, EC 4.2.1.22). Catalysed by cystathionine beta-synthase: D770_19545.

Further reactions:
- 5'-Methylthioadenosine => S-Methyl-5-thio-D-ribose 1-phosphate. 5'-Methylthioadenosine + Orthophosphate <=> Adenine + S-Methyl-5-thio-D-ribose 1-phosphate (R01402, EC 2.4.2.28). Catalysed by purine-nucleoside/S-methyl-5'-thioadenosine phosphorylase / adenosine deaminase: D770_20160.
- Methanethiol => L-Methionine. O-Acetyl-L-homoserine + Methanethiol <=> L-Methionine + Acetate (R00651, EC 2.5.1.49). Catalysed by O-acetylhomoserine (thiol)-lyase: D770_16115.
- L-Homoserine => O-Acetyl-L-homoserine. Acetyl-CoA + L-Homoserine <=> CoA + O-Acetyl-L-homoserine (R01776, EC 2.3.1.31). Catalysed by homoserine O-acetyltransferase/O-succinyltransferase: D770_16120.
- O-Acetyl-L-homoserine => L-Homocysteine. O-Acetyl-L-homoserine + Hydrogen sulfide <=> L-Homocysteine + Acetate (R01287, EC 2.5.1.49). Catalysed by O-acetylhomoserine (thiol)-lyase: D770_16115.
- O-Acetyl-L-homoserine => L-Homocysteine. O-Acetyl-L-homoserine + Thiosulfate + Thioredoxin + H+ <=> L-Homocysteine + Sulfite + Thioredoxin disulfide + Acetate (R02026). Catalysed by O-acetylhomoserine (thiol)-lyase: D770_16115.
- 2-Oxobutanoate <=> (S)-2-Aminobutanoate. (S)-2-Aminobutanoate + 2-Oxoglutarate <=> 2-Oxobutanoate + L-Glutamate (R10991, EC 2.6.1.42). Catalysed by branched-chain amino acid aminotransferase: D770_11235, D770_14870, D770_18070, D770_26285.
- O-Succinyl-L-homoserine => L-Homocysteine. O-Succinyl-L-homoserine + Hydrogen sulfide <=> L-Homocysteine + Succinate (R01288, EC 2.5.1.-). Catalysed by O-succinylhomoserine sulfhydrylase: D770_21315.
- L-Cysteine <=> Pyruvate. L-Cysteine + H2O <=> Hydrogen sulfide + Pyruvate + Ammonia (R00782, EC 4.4.1.13). Catalysed by cysteine-S-conjugate beta-lyase: D770_12105.
- 3-Sulfino-L-alanine => 3-Sulfinylpyruvate. 3-Sulfino-L-alanine + 2-Oxoglutarate <=> 3-Sulfinylpyruvate + L-Glutamate (R02619, EC 2.6.1.1). Catalysed by aspartate aminotransferase: D770_10720.
- Mercaptopyruvate => 3-Mercaptolactate. 3-Mercaptolactate + NAD+ <=> Mercaptopyruvate + NADH + H+ (R03104, EC 1.1.1.27). Catalysed by L-lactate dehydrogenase: D770_20890.
- Mercaptopyruvate => Pyruvate. Mercaptopyruvate + Thioredoxin <=> Hydrogen sulfide + Pyruvate + Thioredoxin disulfide (R03105, EC 2.8.1.2). Catalysed by thiosulfate/3-mercaptopyruvate sulfurtransferase: D770_25965.
- L-Cysteine <=> Mercaptopyruvate. L-Cysteine + 2-Oxoglutarate <=> Mercaptopyruvate + Glutamate (R00896, EC 2.6.1.1). Catalysed by aspartate aminotransferase: D770_10720.
- L-Cysteate <=> 3-Sulfopyruvate. L-Cysteate + 2-Oxoglutarate <=> 3-Sulfopyruvate + L-Glutamate (R02433, EC 2.6.1.1). Catalysed by aspartate aminotransferase: D770_10720.
- L-Cystine => Thiocysteine. L-Cystine + H2O <=> Pyruvate + Ammonia + Thiocysteine (R02408, EC 4.4.1.13). Catalysed by cysteine-S-conjugate beta-lyase: D770_12105.
- L-Serine => Dehydroalanine. L-Serine <=> Dehydroalanine + H2O (R00590, EC 4.3.1.17). Catalysed by L-serine dehydratase: D770_10785, D770_27095.
- O-Phospho-L-serine <=> 3-Phosphonooxypyruvate. O-Phospho-L-serine + 2-Oxoglutarate <=> 3-Phosphonooxypyruvate + L-Glutamate (R04173, EC 2.6.1.52). Catalysed by phosphoserine aminotransferase: D770_03355, D770_07815.
- 3-Phosphonooxypyruvate <=> 3-Phospho-D-glycerate. 3-Phospho-D-glycerate + NAD+ <=> 3-Phosphonooxypyruvate + NADH + H+ (R01513, EC 1.1.1.95). Catalysed by D-3-phosphoglycerate dehydrogenase / 2-oxoglutarate reductase: D770_03335, D770_05750.
- O-Phospho-L-serine => L-Cysteine. O-Phospho-L-serine + Hydrogen sulfide <=> L-Cysteine + Orthophosphate (R07274, EC 2.5.1.47). Catalysed by cysteine synthase: D770_15570.
- 1-Aminocyclopropane-1-carboxylate => 2-Oxobutanoate. 1-Aminocyclopropane-1-carboxylate + H2O <=> 2-Oxobutanoate + Ammonia (R00997, EC 3.5.99.7). Catalysed by 1-aminocyclopropane-1-carboxylate deaminase: D770_17305.
- O-Acetyl-L-serine => S-Sulfo-L-cysteine. O-Acetyl-L-serine + Thiosulfate <=> S-Sulfo-L-cysteine + Acetate (R03132, EC 2.5.1.144). Catalysed by S-sulfo-L-cysteine synthase (O-acetyl-L-serine-dependent): cysM (D770_01335).
- L-Methionine S-oxide => L-Methionine. L-Methionine + Thioredoxin disulfide + H2O <=> L-Methionine S-oxide + Thioredoxin (R02025, EC 1.8.4.14). Catalysed by L-methionine (R)-S-oxide reductase: D770_14155.
- (2R)-3-Sulfolactate <=> 3-Sulfopyruvate. (2R)-3-Sulfolactate + NAD+ <=> 3-Sulfopyruvate + NADH + H+ (R07136, EC 1.1.1.37). Catalysed by malate dehydrogenase: D770_25405.

Modules complete in this genome:
- Cysteine biosynthesis, serine => cysteine (M00021)
